Pathway: Sulfur relay system - Stomoxys calcitrans (stable fly)
KEGG pathway scac04122
Organism: Stomoxys calcitrans (stable fly) (Eukaryotes > Animals > Insects > Diptera)
Genes are placed on KEGG's reference pathway by orthology. The organism may not use every step.
Only part of this genome's gene assignments is listed here.
Class: Genetic Information Processing > Folding, sorting and degradation

Ubiquitin and ubiquitin-like proteins (Ubls) are signalling messengers that control many cellular functions, such as cell proliferation, apoptosis, and DNA repair. It is suggested that Ub-protein modification evolved from prokaryotic sulfurtransfer systems. Molybdenum cofactor (Moco) and thiamin are sulfur-containing cofactors whose biosynthesis includes a key sulfur transfer step that uses unique sulfur carrier proteins, MoaD and ThiS. Ubiquitin, MoaD, and ThiS are all structurally related proteins whose C-termini are activated through adenylation by homologous E1-like enzymes. s2T biosynthesis may share similar chemistry with Moco and thiamin synthesis. In Saccharomyces cerevisiae, Urm1 and Uba4 function as part of a ubl protein conjugation system, though they have sequence homology to bacterial sulfur-transfer enzymes and the ability to function in sulfur transfer.

Interactions and regulation (reference wiring, genes placed by orthology)
- Key: -> activation, -| inhibition, => induced expression, =| repressed expression, --- binding, -+- dissociation, ..> indirect effect, -/- lost interaction, ... state change.
- Ctu1 -> Ctu2
- Nfs1 -> Uba4

Genes
- Nfs1 (106084883): cysteine desulfurase [K04487; EC 2.8.1.7]
- Uba4 (106090192): adenylyltransferase and sulfurtransferase [K11996; EC 2.7.7.80, 2.8.1.11]
- Ctu1 (106085397): cytoplasmic tRNA 2-thiolation protein 1 [K14168; EC 2.7.7.-]
- Ctu2 (106083374): cytoplasmic tRNA 2-thiolation protein 2 [K14169]
- Mocs2A (106091942): molybdopterin synthase sulfur carrier subunit [K21232]
